Organism: Acinetobacter ursingii ANC 3649. Proteins placed by automatic annotation (unreviewed entries).

Sub-pathway: adenosylcobalamin from cob(II)yrinate a,c-diamide
Step 2 of 7: corrinoid adenosyltransferase (EC 2.5.1.17). Genes: F942_00432 (N9C6Y0)
  2 cob(II)yrinate a,c diamide + reduced [electron-transfer flavoprotein] + 2 ATP = 2 adenosylcob(III)yrinate a,c-diamide + 2 triphosphate + oxidized [electron-transfer flavoprotein] + 3 H(+) [RHEA:11528]
  2 cob(II)alamin + reduced [electron-transfer flavoprotein] + 2 ATP = 2 adenosylcob(III)alamin + 2 triphosphate + oxidized [electron-transfer flavoprotein] + 3 H(+) [RHEA:28671]
Step 5 of 7: adenosylcobinamide-phosphate guanylyltransferase (EC 2.7.7.62); adenosylcobinamide kinase (EC 2.7.1.156). Genes: F942_02276 (N9D881)
  adenosylcob(III)inamide phosphate + GTP + H(+) = adenosylcob(III)inamide-GDP + diphosphate [RHEA:22712]
  adenosylcob(III)inamide + GTP = adenosylcob(III)inamide phosphate + GDP + H(+) [RHEA:15765]
  adenosylcob(III)inamide + ATP = adenosylcob(III)inamide phosphate + ADP + H(+) [RHEA:15769]
Step 7 of 7: adenosylcobinamide-GDP ribazoletransferase (EC 2.7.8.26). Genes: cobS (F942_02279, N9BZ24)
  alpha-ribazole + adenosylcob(III)inamide-GDP = adenosylcob(III)alamin + GMP + H(+) [RHEA:16049]
  alpha-ribazole 5'-phosphate + adenosylcob(III)inamide-GDP = adenosylcob(III)alamin 5'-phosphate + GMP + H(+) [RHEA:23560]

Sub-pathway: precorrin-2 from uroporphyrinogen III
Step 1 of 1: uroporphyrinogen-III C-methyltransferase (EC 2.1.1.107); precorrin-2 dehydrogenase (EC 1.3.1.76); sirohydrochlorin ferrochelatase (EC 4.99.1.4). Genes: cysG (F942_01592, N9DGF0)
  uroporphyrinogen III + 2 S-adenosyl-L-methionine = precorrin-2 + 2 S-adenosyl-L-homocysteine + H(+) [RHEA:32459]
  precorrin-2 + NAD(+) = sirohydrochlorin + NADH + 2 H(+) [RHEA:15613]
  siroheme + 2 H(+) = sirohydrochlorin + Fe(2+) [RHEA:24360]

Not placed at a step:
Other members. Genes: cobQ (F942_01443, N9DGH1)

Pathway: adenosylcobalamin biosynthesis (cofactor biosynthesis) in Acinetobacter ursingii ANC 3649.
